Oxidative phosphorylation - Isoptericola dokdonensis
KEGG pathway ido00190
Organism: Isoptericola dokdonensis (Prokaryotes > Bacteria > Actinomycetota > Isoptericola)
Genes are placed on KEGG's reference pathway by orthology. The organism may not use every step.
Class: Metabolism > Energy metabolism

[Reactions]
* Succinate + Quinone => Fumarate + Hydroquinone. Quinone + Succinate <=> Hydroquinone + Fumarate (R02164, EC 1.3.5.1). Catalysed by succinate dehydrogenase flavoprotein subunit: sdhA (I598_1332); succinate dehydrogenase iron-sulfur subunit: sdhB (I598_1333); succinate dehydrogenase cytochrome b subunit: I598_1330; succinate dehydrogenase membrane anchor subunit: I598_1331.
* Ubiquinone + NADH + H+ => Ubiquinol + NAD+. Ubiquinone + NADH + H+ + 4 H+ <=> Ubiquinol + NAD+ + 4 H+ (R11945, EC 7.1.1.2). Catalysed by NADH-quinone oxidoreductase subunit A: ndhC (I598_1717); NADH-quinone oxidoreductase subunit B: nqo6 (I598_1716); NADH-quinone oxidoreductase subunit C: nuoC1 (I598_1715); NADH-quinone oxidoreductase subunit D: nqo4 (I598_1714); NADH-quinone oxidoreductase subunit E: nuoE (I598_1713); NADH-quinone oxidoreductase subunit F: nuoF (I598_1712); NADH-quinone oxidoreductase subunit G: nqo3 (I598_1711); NADH-quinone oxidoreductase subunit H: nqo8 (I598_1710); NADH-quinone oxidoreductase subunit I: nqo9 (I598_1709); NADH-quinone oxidoreductase subunit J: I598_1708; NADH-quinone oxidoreductase subunit K: I598_1707; NADH-quinone oxidoreductase subunit L: I598_1706; NADH-quinone oxidoreductase subunit M: ndhD1 (I598_1705); NADH-quinone oxidoreductase subunit N: nuoN (I598_1704).

[Other genes on the map]
* ndh (I598_3234): NADH dehydrogenase [K03885; EC 1.6.5.9]
* aioB (I598_0381): Arsenite oxidase subunit AioB precursor [K03890; EC 7.1.1.8]
* petB (I598_0380): Cytochrome b6 [K03891; EC 7.1.1.8]
* qcrC (I598_0382): Menaquinol-cytochrome c reductase cytochrome c subunit [K03889; EC 7.1.1.8]
* ctaB (I598_0720): Protoheme IX farnesyltransferase [K02257; EC 2.5.1.141]
* ctaF (I598_0378): Cytochrome c oxidase polypeptide 4 [K27109; EC 7.1.1.9]
* ctaE (I598_0383): Cytochrome c oxidase subunit 3 [K02276; EC 7.1.1.9]
* ctaD (I598_0377): Cytochrome c oxidase subunit 1 [K02274; EC 7.1.1.9]
* ctaC (I598_0376): Cytochrome c oxidase subunit 2 precursor [K02275; EC 7.1.1.9]
* ctaA (I598_0900): Heme A synthase [K02259; EC 1.17.99.9]
* appC (I598_0150): Cytochrome bd-II ubiquinol oxidase subunit 1 [K00425; EC 7.1.1.7]
* cydA (I598_2697): Cytochrome bd-I ubiquinol oxidase subunit 1 [K00425; EC 7.1.1.7]
* cydB_1 (I598_0149): Cytochrome bd-I ubiquinol oxidase subunit 2 [K00426; EC 7.1.1.7]
* cydB_2 (I598_2698): Cytochrome bd-I ubiquinol oxidase subunit 2 [K00426; EC 7.1.1.7]
* gdhB_1 (I598_0037): Quinoprotein glucose dehydrogenase B precursor [K08738]
* atpA (I598_3428): ATP synthase subunit alpha [K02111; EC 7.1.2.2, 7.2.2.1]
* atpD (I598_3430): ATP synthase subunit beta [K02112; EC 7.1.2.2, 7.2.2.1]
* atpG (I598_3429): ATP synthase gamma chain [K02115]
* atpH (I598_3427): ATP synthase subunit delta [K02113]
* atpC (I598_3431): ATP synthase epsilon chain [K02114]
* atpB (I598_3424): ATP synthase subunit a [K02108]
* atpF (I598_3426): ATP synthase subunit b [K02109]
* atpE (I598_3425): ATP synthase subunit c [K02110]
* ppa (I598_3007): Inorganic pyrophosphatase [K01507; EC 3.6.1.1]
* ppk (I598_1983): Polyphosphate kinase [K00937; EC 2.7.4.1]

[Compounds on the reference map, across all species]
H2O; ATP; NAD+; NADH; Oxygen; ADP; Orthophosphate; Diphosphate; Succinate; H+; Fumarate; Triphosphate

[Modules complete in this genome]
* NADH:quinone oxidoreductase, prokaryotes (M00144)
* Succinate dehydrogenase, prokaryotes (M00149)
* Cytochrome bc1 complex respiratory unit (M00151)
* Cytochrome c oxidase, prokaryotes (M00155)
* F-type ATPase, prokaryotes and chloroplasts (M00157)
